Sesquiterpenoid and triterpenoid biosynthesis - Muscardinus avellanarius (hazel dormouse)
KEGG pathway mave00909
Organism: Muscardinus avellanarius (hazel dormouse)
The steps and any description are KEGG's general ones. This genome's genes are matched to them by orthology.
Only part of this genome's gene assignments is listed here.
Class: Metabolism > Metabolism of terpenoids and polyketides

[Reactions]
  Squalene => (S)-2,3-Epoxysqualene. Squalene + Oxygen + [Reduced NADPH---hemoprotein reductase] <=> (S)-2,3-Epoxysqualene + [Oxidized NADPH---hemoprotein reductase] + H2O (R02874, EC 1.14.14.17). Catalysed by squalene monooxygenase: SQLE (308262148).
